# Butanoate metabolism - Streptococcus parauberis
KEGG pathway stk00650
Organism: Streptococcus parauberis (Prokaryotes > Bacteria > Bacilli > Streptococcus)
The steps and any description are KEGG's general ones. This genome's genes are matched to them by orthology.
Class: Metabolism > Carbohydrate metabolism

## Reactions
* Acetyl-CoA <=> Acetoacetyl-CoA. 2 Acetyl-CoA <=> CoA + Acetoacetyl-CoA (R00238, EC 2.3.1.9). Catalysed by acetyl-CoA C-acetyltransferase: STP_0469, thlA (STP_1829).
* Acetoacetyl-CoA + Acetyl-CoA => (S)-3-Hydroxy-3-methylglutaryl-CoA. (S)-3-Hydroxy-3-methylglutaryl-CoA + CoA <=> Acetyl-CoA + H2O + Acetoacetyl-CoA (R01978, EC 2.3.3.10). Catalysed by hydroxymethylglutaryl-CoA synthase: mvaS (STP_0605).
* Succinate semialdehyde => Succinate. Succinate semialdehyde + NAD+ + H2O <=> Succinate + NADH + H+ (R00713, EC 1.2.1.16). Catalysed by succinate-semialdehyde dehydrogenase / glutarate-semialdehyde dehydrogenase: STP_0920.
* Succinate semialdehyde => Succinate. Succinate semialdehyde + NADP+ + H2O <=> Succinate + NADPH + H+ (R00714, EC 1.2.1.16, 1.2.1.79). Catalysed by succinate-semialdehyde dehydrogenase / glutarate-semialdehyde dehydrogenase: STP_0920.
* Pyruvate => Acetyl-CoA. Acetyl-CoA + Formate <=> CoA + Pyruvate (R00212, EC 2.3.1.54). Catalysed by formate C-acetyltransferase: pfl (STP_0136).
* Pyruvate => (S)-2-Acetolactate. (S)-2-Acetolactate + CO2 <=> 2 Pyruvate (R00226, EC 2.2.1.6). Catalysed by acetolactate synthase I/II/III large subunit: alsS (STP_0965).
* (S)-2-Acetolactate => (R)-Acetoin. (S)-2-Acetolactate <=> (R)-Acetoin + CO2 (R02948, EC 4.1.1.5). Catalysed by acetolactate decarboxylase: aldB (STP_0964).
* (R)-Acetoin <=> (R,R)-Butane-2,3-diol. (R,R)-Butane-2,3-diol + NAD+ <=> (R)-Acetoin + NADH + H+ (R02946, EC 1.1.1.4). Catalysed by meso-butanediol dehydrogenase / (S,S)-butanediol dehydrogenase / diacetyl reductase: STP_0088.
* Diacetyl => (R)-Acetoin. (R)-Acetoin + NAD+ <=> Diacetyl + NADH + H+ (R02855, EC 1.1.1.303). Catalysed by meso-butanediol dehydrogenase / (S,S)-butanediol dehydrogenase / diacetyl reductase: STP_0088.
* Diacetyl => (S)-Acetoin. Diacetyl + NADH + H+ <=> (S)-Acetoin + NAD+ (R09078, EC 1.1.1.304). Catalysed by meso-butanediol dehydrogenase / (S,S)-butanediol dehydrogenase / diacetyl reductase: STP_0088.
* (S)-Acetoin <=> (S,S)-Butane-2,3-diol. (S,S)-Butane-2,3-diol + NAD+ <=> (S)-Acetoin + NADH + H+ (R03707, EC 1.1.1.76). Catalysed by meso-butanediol dehydrogenase / (S,S)-butanediol dehydrogenase / diacetyl reductase: STP_0088.
* Butanal => Butanoyl-CoA. Butanal + CoA + NAD+ <=> Butanoyl-CoA + NADH + H+ (R01172, EC 1.2.1.10). Catalysed by acetaldehyde dehydrogenase (acetylating): STP_0041.
* (S)-3-Hydroxybutanoyl-CoA <=> Acetoacetyl-CoA. (S)-3-Hydroxybutanoyl-CoA + NAD+ <=> Acetoacetyl-CoA + NADH + H+ (R01975, EC 1.1.1.35). Catalysed by 3-hydroxyacyl-CoA dehydrogenase: STP_1025.
* (S)-3-Hydroxybutanoyl-CoA <=> Acetoacetyl-CoA. (S)-3-Hydroxybutanoyl-CoA + NADP+ <=> Acetoacetyl-CoA + NADPH + H+ (R01976, EC 1.1.1.157). Catalysed by 3-hydroxybutyryl-CoA dehydrogenase: hbd (STP_1831).
* Glutaconyl-1-CoA => Crotonoyl-CoA. Glutaconyl-1-CoA <=> Crotonoyl-CoA + CO2 (R03028, EC 1.3.8.6, 7.2.4.5). Catalysed by carboxybiotin decarboxylase: gcdB (STP_0112); glutaconyl-CoA/methylmalonyl-CoA decarboxylase subunit gamma: STP_0111.
* meso-2,3-Butanediol <=> (R)-Acetoin. meso-2,3-Butanediol + NAD+ <=> (R)-Acetoin + NADH + H+ (R10505, EC 1.1.1.-). Catalysed by meso-butanediol dehydrogenase / (S,S)-butanediol dehydrogenase / diacetyl reductase: STP_0088.

## Compounds on the reference map, across all species
Pyruvate; Acetyl-CoA; L-Glutamate; 2-Oxoglutarate; Succinate; Succinyl-CoA; Fumarate; Methanol; Butanoyl-CoA; Acetoacetate; Acetone; Succinate semialdehyde; Butanoic acid; Acetoacetyl-CoA; 4-Aminobutanoate; (S)-3-Hydroxy-3-methylglutaryl-CoA; (R)-Malate; Diacetyl; (R)-Acetoin; Crotonoyl-CoA; 4-Hydroxybutanoic acid; (R)-3-Hydroxybutanoate; (S)-3-Hydroxybutanoyl-CoA; Maleic acid; Butanal; (S)-Acetoin; Propan-2-ol; Vinylacetyl-CoA; Glutaconyl-1-CoA; Butanoylphosphate; 2-Hydroxyglutarate; (R,R)-Butane-2,3-diol; (S,S)-Butane-2,3-diol; 2-Hydroxyglutaryl-CoA; (R)-3-Hydroxybutanoyl-CoA; (R)-3-((R)-3-Hydroxybutanoyloxy)butanoate; (S)-2-Acetolactate; 1-Butanol; Poly-beta-hydroxybutyrate; 3-Butynoate; 3-Butyn-1-al; 3-Butyn-1-ol; 4-Hydroxybutyryl-CoA; Methyl acetate; meso-2,3-Butanediol; Propane; Butane

## Related pathways
* Glycolysis / Gluconeogenesis; Citrate cycle (TCA cycle); Alanine, aspartate and glutamate metabolism; Arginine and proline metabolism; Pyruvate metabolism; Vitamin B6 metabolism
